Glycolysis in Pseudothermotoga hypogea DSM 11164 = NBRC 106472

Class: Carbohydrate degradation. Proteins placed by automatic annotation (unreviewed entries).

Sub-pathway: D-glyceraldehyde 3-phosphate and glycerone phosphate from D-glucose
Step 2 of 4: glucose-6-phosphate isomerase (EC 5.3.1.9). Genes: pgi (AJ81_05140, A0A0X1KR10)
  alpha-D-glucose 6-phosphate = beta-D-fructose 6-phosphate [RHEA:11816]
Step 3 of 4: diphosphate--fructose-6-phosphate 1-phosphotransferase (EC 2.7.1.90). Genes: pfp (AJ81_03300, A0A0X1KQ26)
  beta-D-fructose 6-phosphate + diphosphate = beta-D-fructose 1,6-bisphosphate + phosphate + H(+) [RHEA:13613]
Step 3 of 4: 6-phosphofructokinase (EC 2.7.1.11). Genes: pfkA (AJ81_03340, A0A0X1KQ69)
  beta-D-fructose 6-phosphate + ATP = beta-D-fructose 1,6-bisphosphate + ADP + H(+) [RHEA:16109]

Sub-pathway: D-glyceraldehyde 3-phosphate from glycerone phosphate
Step 1 of 1: triose-phosphate isomerase (EC 5.3.1.1). Genes: tpiA (AJ81_02055, A0A0X1KPG7)
  D-glyceraldehyde 3-phosphate = dihydroxyacetone phosphate [RHEA:18585]

Sub-pathway: pyruvate from D-glyceraldehyde 3-phosphate
Step 2 of 5: phosphoglycerate kinase (EC 2.7.2.3). Genes: pgk (AJ81_02050, A0A0X1KPG9)
  (2R)-3-phosphoglycerate + ATP = (2R)-3-phospho-glyceroyl phosphate + ADP [RHEA:14801]
Step 3 of 5: phosphoglycerate mutase (2,3-diphosphoglycerate-dependent) (EC 5.4.2.11); phosphoglycerate mutase (2,3-diphosphoglycerate-independent) (EC 5.4.2.12). Genes: apgM (AJ81_06730, A0A0X1KRM8)
  (2R)-2-phosphoglycerate = (2R)-3-phosphoglycerate [RHEA:15901]
Step 4 of 5: phosphopyruvate hydratase (EC 4.2.1.11). Genes: eno (AJ81_10805, A0A0X1KTJ5)
  (2R)-2-phosphoglycerate = phosphoenolpyruvate + H2O [RHEA:10164]
Step 5 of 5: pyruvate kinase (EC 2.7.1.40). Genes: AJ81_03345 (A0A0X1KQC4)
  pyruvate + ATP = phosphoenolpyruvate + ADP + H(+) [RHEA:18157]

Not placed at a step:
Other members. Genes: AJ81_03270 (A0A0X1KQ82)
